A KEGG organism pathway
Organism: Gymnodinialimonas sp. 57CJ19 (Prokaryotes > Bacteria > Alphaproteobacteria > Gymnodinialimonas)
The steps and any description are KEGG's general ones. This genome's genes are matched to them by orthology.

[Reaction sequence 1 (genes listed for only part of it)]
Step 1: Phenylacetic acid => Phenylacetyl-CoA. ATP + Phenylacetic acid + CoA <=> AMP + Diphosphate + Phenylacetyl-CoA (R02539, EC 6.2.1.30). Catalysed by phenylacetate-CoA ligase: paaK (AADW23_06085).
Step 2: Phenylacetyl-CoA => 2-(1,2-Epoxy-1,2-dihydrophenyl)acetyl-CoA. Phenylacetyl-CoA + Oxygen + NADPH + H+ <=> 2-(1,2-Epoxy-1,2-dihydrophenyl)acetyl-CoA + H2O + NADP+ (R09838, EC 1.14.13.149). Catalysed by ring-1,2-phenylacetyl-CoA epoxidase subunit PaaA: paaA (AADW23_06080); ring-1,2-phenylacetyl-CoA epoxidase subunit PaaB: paaB (AADW23_06075); ring-1,2-phenylacetyl-CoA epoxidase subunit PaaC: paaC (AADW23_06070); ring-1,2-phenylacetyl-CoA epoxidase subunit PaaD: paaD (AADW23_06065); ring-1,2-phenylacetyl-CoA epoxidase subunit PaaE: AADW23_06060.
Step 3: 2-(1,2-Epoxy-1,2-dihydrophenyl)acetyl-CoA <=> 2-Oxepin-2(3H)-ylideneacetyl-CoA (R09837, EC 5.3.3.18). Catalysed by 2-(1,2-epoxy-1,2-dihydrophenyl)acetyl-CoA isomerase: paaG (AADW23_12600), AADW23_12795.
Step 4: 2-Oxepin-2(3H)-ylideneacetyl-CoA => 3-Oxo-5,6-dehydrosuberyl-CoA semialdehyde. 2-Oxepin-2(3H)-ylideneacetyl-CoA + H2O <=> 3-Oxo-5,6-dehydrosuberyl-CoA semialdehyde (R09836, EC 3.3.2.12). Catalysed by oxepin-CoA hydrolase / 3-oxo-5,6-dehydrosuberyl-CoA semialdehyde dehydrogenase: paaZ (AADW23_06095).
Step 5: 3-Oxo-5,6-dehydrosuberyl-CoA semialdehyde => 3-Oxo-5,6-dehydrosuberyl-CoA. 3-Oxo-5,6-dehydrosuberyl-CoA semialdehyde + NADP+ + H2O <=> 3-Oxo-5,6-dehydrosuberyl-CoA + NADPH + H+ (R09820, EC 1.2.1.91). Catalysed by oxepin-CoA hydrolase / 3-oxo-5,6-dehydrosuberyl-CoA semialdehyde dehydrogenase: paaZ.
Step 6: 3-Oxo-5,6-dehydrosuberyl-CoA => 5-Carboxy-2-pentenoyl-CoA. 3-Oxo-5,6-dehydrosuberyl-CoA + CoA <=> 5-Carboxy-2-pentenoyl-CoA + Acetyl-CoA (R09839, EC 2.3.1.223). Catalysed by 2-(1,2-epoxy-1,2-dihydrophenyl)acetyl-CoA isomerase: paaG, AADW23_12795.
Step 7: 5-Carboxy-2-pentenoyl-CoA => (3S)-3-Hydroxyadipyl-CoA. Reaction R06942. No gene is listed for this step.
Step 8: (3S)-3-Hydroxyadipyl-CoA => 3-Oxoadipyl-CoA. (3S)-3-Hydroxyadipyl-CoA + NAD+ <=> 3-Oxoadipyl-CoA + NADH + H+ (R06941, EC 1.1.1.157). Catalysed by 3-hydroxybutyryl-CoA dehydrogenase: AADW23_05375.
Step 9: 3-Oxoadipyl-CoA => Succinyl-CoA. Reaction R00829. No gene is listed for this step.

[Further reactions]
trans-Cinnamate => cis-3-(3-Carboxyethenyl)-3,5-cyclohexadiene-1,2-diol. trans-Cinnamate + Oxygen + NADH + H+ <=> cis-3-(3-Carboxyethenyl)-3,5-cyclohexadiene-1,2-diol + NAD+ (R06783, EC 1.14.12.19). Catalysed by 3-phenylpropionate/trans-cinnamate dioxygenase ferredoxin reductase component: AADW23_04890; 3-phenylpropionate/trans-cinnamate dioxygenase ferredoxin component: AADW23_06680.
trans-3-Hydroxycinnamate => trans-2,3-Dihydroxycinnamate. trans-3-Hydroxycinnamate + Oxygen + NADH + H+ <=> trans-2,3-Dihydroxycinnamate + H2O + NAD+ (R06787, EC 1.14.13.127). Catalysed by 3-(3-hydroxy-phenyl)propionate hydroxylase: AADW23_16890.
3-(3-Hydroxyphenyl)propanoic acid => 3-(2,3-Dihydroxyphenyl)propanoate. 3-(3-Hydroxyphenyl)propanoic acid + Oxygen + NADH + H+ <=> 3-(2,3-Dihydroxyphenyl)propanoate + H2O + NAD+ (R06786, EC 1.14.13.127). Catalysed by 3-(3-hydroxy-phenyl)propionate hydroxylase: AADW23_16890.
Phenylpropanoate => cis-3-(Carboxy-ethyl)-3,5-cyclo-hexadiene-1,2-diol. Phenylpropanoate + Oxygen + NADH + H+ <=> cis-3-(Carboxy-ethyl)-3,5-cyclo-hexadiene-1,2-diol + NAD+ (R06782, EC 1.14.12.19). Catalysed by 3-phenylpropionate/trans-cinnamate dioxygenase ferredoxin reductase component: AADW23_04890; 3-phenylpropionate/trans-cinnamate dioxygenase ferredoxin component: AADW23_06680.
Phenylacetyl-CoA => Phenylacetic acid. Phenylacetyl-CoA + H2O <=> Phenylacetic acid + CoA (R09840, EC 3.1.2.-). Catalysed by acyl-CoA thioesterase: paaI (AADW23_06090).
Phenylpyruvate <=> L-Phenylalanine. L-Phenylalanine + 2-Oxoglutarate <=> Phenylpyruvate + L-Glutamate (R00694, EC 2.6.1.1, 2.6.1.57, 2.6.1.9). Catalysed by aspartate aminotransferase: AADW23_15425; histidinol-phosphate aminotransferase: hisC (AADW23_00120), AADW23_08245; aromatic-amino-acid transaminase: AADW23_03080.
D-Phenylalanine => Phenylpyruvate. D-Phenylalanine + H2O + Quinone <=> Phenylpyruvate + Ammonia + Hydroquinone (R01374, EC 1.4.5.1). Catalysed by D-amino-acid dehydrogenase: AADW23_09170.
Phenylpyruvate => 2-Hydroxyphenylacetate. Phenylpyruvate + Oxygen <=> 2-Hydroxyphenylacetate + CO2 (R01372, EC 1.13.11.27). Catalysed by 4-hydroxyphenylpyruvate dioxygenase: hppD (AADW23_17280).
D-Phenylalanine <=> Phenylpyruvate. D-Phenylalanine + 2-Oxoglutarate <=> Phenylpyruvate + D-Glutamate (R01582, EC 2.6.1.21). Catalysed by D-alanine transaminase: AADW23_04440.
2-Phenylacetamide => Phenylacetic acid. 2-Phenylacetamide + H2O <=> Phenylacetic acid + Ammonia (R02540, EC 3.5.1.4). Catalysed by amidase: AADW23_14440.
L-Phenylalanine => 2-Phenylacetamide. L-Phenylalanine + Oxygen <=> 2-Phenylacetamide + CO2 (R00698, EC 1.11.1.21). Catalysed by catalase-peroxidase: katG (AADW23_10845).
L-Phenylalanine => Phenethylamine. L-Phenylalanine <=> Phenethylamine + CO2 (R00699, EC 4.1.1.28). Catalysed by aromatic-L-amino-acid/L-tryptophan decarboxylase: AADW23_08130.
Phenethylamine <=> Phenylacetaldehyde. Phenethylamine + Oxygen + H2O <=> Phenylacetaldehyde + Ammonia + Hydrogen peroxide (R02613, EC 1.4.3.4). Catalysed by monoamine oxidase: AADW23_17255.

This pathway is Phenylalanine metabolism - Gymnodinialimonas sp. 57CJ19.
KEGG pathway gyj00360
Class: Metabolism > Amino acid metabolism
